Tricarboxylic acid cycle in Caldanaerovirga acetigignens

Class: Carbohydrate metabolism. Proteins placed by automatic annotation (unreviewed entries).

Other members. Genes: SAMN05660826_01899 (A0A1M7LFP5)
